Organism: Halomonas binhaiensis. Proteins placed by automatic annotation (unreviewed entries).

Sub-pathway: (S)-malate from isocitrate
Step 2 of 2: malate synthase (EC 2.3.3.9). Genes: glcB (E4T21_19710, A0A5C1NM82)
  glyoxylate + acetyl-CoA + H2O = (S)-malate + CoA + H(+) [RHEA:18181]

Pathway: glyoxylate cycle (carbohydrate metabolism) in Halomonas binhaiensis.
